A KEGG organism pathway
Organism: Phalaenopsis equestris (Eukaryotes > Plants > Monocots > Orchid family)
Genes are placed on KEGG's reference pathway by orthology. The organism may not use every step.

## Reaction sequence 1
Step 1: Palmitoyl-CoA => trans-Hexadec-2-enoyl-CoA. Palmitoyl-CoA + FAD <=> trans-Hexadec-2-enoyl-CoA + FADH2 (R01279, EC 1.3.3.6, 1.3.8.7). Catalysed by acyl-CoA oxidase: 110022001, 110023866, 110028361, 110028379, 110036141; acyl-CoA dehydrogenase: 110023661.
Step 2: trans-Hexadec-2-enoyl-CoA <=> (S)-3-Hydroxyhexadecanoyl-CoA. (S)-3-Hydroxyhexadecanoyl-CoA <=> trans-Hexadec-2-enoyl-CoA + H2O (R04738, EC 4.2.1.17). Catalysed by enoyl-CoA hydratase: 110019283; enoyl-CoA hydratase/3-hydroxyacyl-CoA dehydrogenase: 110020962, 110025557, 110025559, 110026758, 110035965.
Step 3: (S)-3-Hydroxyhexadecanoyl-CoA <=> 3-Oxopalmitoyl-CoA. (S)-3-Hydroxyhexadecanoyl-CoA + NAD+ <=> 3-Oxopalmitoyl-CoA + NADH + H+ (R04737, EC 1.1.1.211, 1.1.1.35). Catalysed by enoyl-CoA hydratase/3-hydroxyacyl-CoA dehydrogenase: 110020962, 110025557, 110025559, 110026758, 110035965.
Step 4: 3-Oxopalmitoyl-CoA <=> Tetradecanoyl-CoA + Acetyl-CoA. Tetradecanoyl-CoA + Acetyl-CoA <=> CoA + 3-Oxopalmitoyl-CoA (R03991, EC 2.3.1.16). Catalysed by acetyl-CoA acyltransferase 1: 110020737, 110036060.
Step 5: Tetradecanoyl-CoA => trans-Tetradec-2-enoyl-CoA. Tetradecanoyl-CoA + FAD <=> trans-Tetradec-2-enoyl-CoA + FADH2 (R03990, EC 1.3.3.6, 1.3.8.7). Catalysed by acyl-CoA oxidase: 110022001, 110023866, 110028361, 110028379, 110036141; acyl-CoA dehydrogenase: 110023661.
Step 6: trans-Tetradec-2-enoyl-CoA <=> (S)-3-Hydroxytetradecanoyl-CoA. (S)-3-Hydroxytetradecanoyl-CoA <=> trans-Tetradec-2-enoyl-CoA + H2O (R04740, EC 4.2.1.17). Catalysed by enoyl-CoA hydratase: 110019283; enoyl-CoA hydratase/3-hydroxyacyl-CoA dehydrogenase: 110020962, 110025557, 110025559, 110026758, 110035965.
Step 7: (S)-3-Hydroxytetradecanoyl-CoA <=> 3-Oxotetradecanoyl-CoA. (S)-3-Hydroxytetradecanoyl-CoA + NAD+ <=> 3-Oxotetradecanoyl-CoA + NADH (R04739, EC 1.1.1.211, 1.1.1.35). Catalysed by enoyl-CoA hydratase/3-hydroxyacyl-CoA dehydrogenase: 110020962, 110025557, 110025559, 110026758, 110035965.
Step 8: 3-Oxotetradecanoyl-CoA <=> Lauroyl-CoA + Acetyl-CoA. Lauroyl-CoA + Acetyl-CoA <=> CoA + 3-Oxotetradecanoyl-CoA (R03858, EC 2.3.1.16). Catalysed by acetyl-CoA acyltransferase 1: 110020737, 110036060.
Step 9: Lauroyl-CoA => 2-trans-Dodecenoyl-CoA. Lauroyl-CoA + FAD <=> 2-trans-Dodecenoyl-CoA + FADH2 (R03857, EC 1.3.3.6, 1.3.8.7). Catalysed by acyl-CoA oxidase: 110022001, 110023866, 110028361, 110028379, 110036141; acyl-CoA dehydrogenase: 110023661.
Step 10: 2-trans-Dodecenoyl-CoA <=> (S)-3-Hydroxydodecanoyl-CoA. (S)-3-Hydroxydodecanoyl-CoA <=> 2-trans-Dodecenoyl-CoA + H2O (R04170, EC 4.2.1.17). Catalysed by enoyl-CoA hydratase: 110019283; enoyl-CoA hydratase/3-hydroxyacyl-CoA dehydrogenase: 110020962, 110025557, 110025559, 110026758, 110035965.
Step 11: (S)-3-Hydroxydodecanoyl-CoA <=> 3-Oxododecanoyl-CoA. (S)-3-Hydroxydodecanoyl-CoA + NAD+ <=> 3-Oxododecanoyl-CoA + NADH + H+ (R04741, EC 1.1.1.211, 1.1.1.35). Catalysed by enoyl-CoA hydratase/3-hydroxyacyl-CoA dehydrogenase: 110020962, 110025557, 110025559, 110026758, 110035965.
Step 12: 3-Oxododecanoyl-CoA <=> Decanoyl-CoA + Acetyl-CoA. Decanoyl-CoA + Acetyl-CoA <=> CoA + 3-Oxododecanoyl-CoA (R04742, EC 2.3.1.16). Catalysed by acetyl-CoA acyltransferase 1: 110020737, 110036060.
Step 13: Decanoyl-CoA => trans-Dec-2-enoyl-CoA. Decanoyl-CoA + FAD <=> trans-Dec-2-enoyl-CoA + FADH2 (R04754, EC 1.3.3.6, 1.3.8.7). Catalysed by acyl-CoA oxidase: 110022001, 110023866, 110028361, 110028379, 110036141; acyl-CoA dehydrogenase: 110023661.
Step 14: trans-Dec-2-enoyl-CoA <=> (S)-Hydroxydecanoyl-CoA. (S)-Hydroxydecanoyl-CoA <=> trans-Dec-2-enoyl-CoA + H2O (R04744, EC 4.2.1.17). Catalysed by enoyl-CoA hydratase: 110019283; enoyl-CoA hydratase/3-hydroxyacyl-CoA dehydrogenase: 110020962, 110025557, 110025559, 110026758, 110035965.
Step 15: (S)-Hydroxydecanoyl-CoA <=> 3-Oxodecanoyl-CoA. (S)-Hydroxydecanoyl-CoA + NAD+ <=> 3-Oxodecanoyl-CoA + NADH + H+ (R04743, EC 1.1.1.211, 1.1.1.35). Catalysed by enoyl-CoA hydratase/3-hydroxyacyl-CoA dehydrogenase: 110020962, 110025557, 110025559, 110026758, 110035965.
Step 16: 3-Oxodecanoyl-CoA <=> Octanoyl-CoA + Acetyl-CoA. Octanoyl-CoA + Acetyl-CoA <=> CoA + 3-Oxodecanoyl-CoA (R03778, EC 2.3.1.16). Catalysed by acetyl-CoA acyltransferase 1: 110020737, 110036060.
Step 17: Octanoyl-CoA => trans-Oct-2-enoyl-CoA. Octanoyl-CoA + FAD <=> trans-Oct-2-enoyl-CoA + FADH2 (R03777, EC 1.3.3.6, 1.3.8.7). Catalysed by acyl-CoA oxidase: 110022001, 110023866, 110028361, 110028379, 110036141; acyl-CoA dehydrogenase: 110023661.
Step 18: trans-Oct-2-enoyl-CoA <=> (S)-3-Hydroxyoctanoyl-CoA. (S)-3-Hydroxyoctanoyl-CoA <=> trans-Oct-2-enoyl-CoA + H2O (R04746, EC 4.2.1.17). Catalysed by enoyl-CoA hydratase: 110019283; enoyl-CoA hydratase/3-hydroxyacyl-CoA dehydrogenase: 110020962, 110025557, 110025559, 110026758, 110035965.
Step 19: (S)-3-Hydroxyoctanoyl-CoA <=> 3-Oxooctanoyl-CoA. (S)-3-Hydroxyoctanoyl-CoA + NAD+ <=> 3-Oxooctanoyl-CoA + NADH + H+ (R04745, EC 1.1.1.211, 1.1.1.35). Catalysed by enoyl-CoA hydratase/3-hydroxyacyl-CoA dehydrogenase: 110020962, 110025557, 110025559, 110026758, 110035965.
Step 20: 3-Oxooctanoyl-CoA <=> Hexanoyl-CoA + Acetyl-CoA. Hexanoyl-CoA + Acetyl-CoA <=> CoA + 3-Oxooctanoyl-CoA (R04747, EC 2.3.1.16). Catalysed by acetyl-CoA acyltransferase 1: 110020737, 110036060.
Step 21: Hexanoyl-CoA => trans-Hex-2-enoyl-CoA. Hexanoyl-CoA + FAD <=> trans-Hex-2-enoyl-CoA + FADH2 (R04751, EC 1.3.3.6, 1.3.8.7). Catalysed by acyl-CoA oxidase: 110022001, 110023866, 110028361, 110028379, 110036141; acyl-CoA dehydrogenase: 110023661.
Step 22: trans-Hex-2-enoyl-CoA <=> (S)-Hydroxyhexanoyl-CoA. (S)-Hydroxyhexanoyl-CoA <=> trans-Hex-2-enoyl-CoA + H2O (R04749, EC 4.2.1.17). Catalysed by enoyl-CoA hydratase: 110019283; enoyl-CoA hydratase/3-hydroxyacyl-CoA dehydrogenase: 110020962, 110025557, 110025559, 110026758, 110035965.
Step 23: (S)-Hydroxyhexanoyl-CoA <=> 3-Oxohexanoyl-CoA. (S)-Hydroxyhexanoyl-CoA + NAD+ <=> 3-Oxohexanoyl-CoA + NADH + H+ (R04748, EC 1.1.1.211, 1.1.1.35). Catalysed by enoyl-CoA hydratase/3-hydroxyacyl-CoA dehydrogenase: 110020962, 110025557, 110025559, 110026758, 110035965.
Step 24: 3-Oxohexanoyl-CoA <=> Butanoyl-CoA + Acetyl-CoA. Acetyl-CoA + Butanoyl-CoA <=> CoA + 3-Oxohexanoyl-CoA (R01177, EC 2.3.1.16, 2.3.1.9). Catalysed by acetyl-CoA C-acetyltransferase: 110019223; acetyl-CoA acyltransferase 1: 110020737, 110036060.
Step 25: Butanoyl-CoA => Crotonoyl-CoA. Butanoyl-CoA + FAD <=> FADH2 + Crotonoyl-CoA (R01175, EC 1.3.3.6, 1.3.8.7). Catalysed by acyl-CoA oxidase: 110022001, 110023866, 110028361, 110028379, 110036141; acyl-CoA dehydrogenase: 110023661.
Step 26: Crotonoyl-CoA <=> (S)-3-Hydroxybutanoyl-CoA. (S)-3-Hydroxybutanoyl-CoA <=> Crotonoyl-CoA + H2O (R03026, EC 4.2.1.17). Catalysed by enoyl-CoA hydratase: 110019283; enoyl-CoA hydratase/3-hydroxyacyl-CoA dehydrogenase: 110020962, 110025557, 110025559, 110026758, 110035965.
Step 27: (S)-3-Hydroxybutanoyl-CoA <=> Acetoacetyl-CoA. (S)-3-Hydroxybutanoyl-CoA + NAD+ <=> Acetoacetyl-CoA + NADH + H+ (R01975, EC 1.1.1.35). Catalysed by enoyl-CoA hydratase/3-hydroxyacyl-CoA dehydrogenase: 110020962, 110025557, 110025559, 110026758, 110035965.
Step 28: Acetoacetyl-CoA <=> Acetyl-CoA. 2 Acetyl-CoA <=> CoA + Acetoacetyl-CoA (R00238, EC 2.3.1.16, 2.3.1.9). Catalysed by acetyl-CoA C-acetyltransferase: 110019223; acetyl-CoA acyltransferase 1: 110020737, 110036060.

## Further reactions
- Hexadecanoic acid <=> Palmitoyl-CoA. ATP + Hexadecanoic acid + CoA <=> AMP + Palmitoyl-CoA + Diphosphate (R01280, EC 6.2.1.3). Catalysed by long-chain-fatty-acid---CoA ligase: 110019813, 110019952, 110019993, 110021753, 110026372, 110027514, 110027919, 110036819, 110037326.
- cis,cis-3,6-Dodecadienoyl-CoA <=> trans,cis-Lauro-2,6-dienoyl-CoA (R04756, EC 5.3.3.8). Catalysed by Delta3-Delta2-enoyl-CoA isomerase: 110032744, 110037031, 110037449.
- Primary alcohol <=> Aldehyde. Primary alcohol + NAD+ <=> Aldehyde + NADH + H+ (R00623, EC 1.1.1.1). Catalysed by S-(hydroxymethyl)glutathione dehydrogenase / alcohol dehydrogenase: 110023748, 110026025, 110036956; alcohol dehydrogenase class-P: 110019013, 110021903, 110030037, 110030294, 110032641, 110036187, 110037887.
- Aldehyde <=> Fatty acid. Aldehyde + NAD+ + H2O <=> Fatty acid + NADH + H+ (R00631, EC 1.2.1.3). Catalysed by aldehyde dehydrogenase (NAD+): 110018174, 110030263, 110033053, 110033057, 110033634, 110038308; aldehyde dehydrogenase family 7 member A1: 110026035.
- Fatty acid => omega-Hydroxy fatty acid. Fatty acid + Oxygen + [Reduced NADPH---hemoprotein reductase] <=> omega-Hydroxy fatty acid + [Oxidized NADPH---hemoprotein reductase] + H2O (R01348, EC 1.14.14.80). Catalysed by long-chain fatty acid omega-monooxygenase: 110022081; long-chain fatty acid omega-monooxygenase: 110023878.

This pathway is Fatty acid degradation - Phalaenopsis equestris.
KEGG pathway peq00071
Class: Metabolism > Lipid metabolism

## Modules complete in this genome
- beta-Oxidation, acyl-CoA synthesis (M00086)
- beta-Oxidation (M00087)
